Citrate cycle (TCA cycle) - Thalassovita mediterranea
KEGG pathway tmd00020
Organism: Thalassovita mediterranea (Prokaryotes > Bacteria > Alphaproteobacteria > Thalassovita)
The steps and any description are KEGG's general ones. This genome's genes are matched to them by orthology.
Class: Metabolism > Carbohydrate metabolism

The citrate cycle (TCA cycle, Krebs cycle) is an important aerobic pathway for the final steps of the oxidation of carbohydrates and fatty acids. The cycle starts with acetyl-CoA, the activated form of acetate, derived from glycolysis and pyruvate oxidation for carbohydrates and from beta oxidation of fatty acids. The two-carbon acetyl group in acetyl-CoA is transferred to the four-carbon compound of oxaloacetate to form the six-carbon compound of citrate. In a series of reactions two carbons in citrate are oxidized to CO2 and the reaction pathway supplies NADH for use in the oxidative phosphorylation and other metabolic processes. The pathway also supplies important precursor metabolites including 2-oxoglutarate. At the end of the cycle the remaining four-carbon part is transformed back to oxaloacetate. According to the genome sequence data, many organisms seem to lack genes for the full cycle, but contain genes for specific segments.

[Citrate cycle (TCA cycle, Krebs cycle) (module M00009, complete in this genome)]
1) Acetyl-CoA + Oxaloacetate <=> Citrate. Citrate + CoA <=> Acetyl-CoA + H2O + Oxaloacetate (R00351, EC 2.3.3.1). Catalysed by citrate synthase: gltA (KUV46_13535).
2) Citrate <=> Isocitrate. Citrate <=> cis-Aconitate + H2O (R01325, EC 4.2.1.3). Catalysed by aconitate hydratase: acnA (KUV46_03835). Then: Isocitrate <=> cis-Aconitate + H2O (R01900, EC 4.2.1.3). Catalysed by aconitate hydratase: acnA. Alternatively: Citrate <=> Isocitrate (R01324, EC 4.2.1.3). Catalysed by aconitate hydratase: acnA.
3) Isocitrate => 2-Oxoglutarate. Isocitrate + NADP+ <=> Oxalosuccinate + NADPH + H+ (R01899, EC 1.1.1.42). Catalysed by isocitrate dehydrogenase: KUV46_08645. Then: Oxalosuccinate <=> 2-Oxoglutarate + CO2 (R00268, EC 1.1.1.42). Catalysed by isocitrate dehydrogenase: KUV46_08645. Alternatively: Isocitrate + NADP+ <=> 2-Oxoglutarate + CO2 + NADPH + H+ (R00267, EC 1.1.1.42). Catalysed by isocitrate dehydrogenase: KUV46_08645.
4) 2-Oxoglutarate + Enzyme N6-(lipoyl)lysine => [Dihydrolipoyllysine-residue succinyltransferase] S-succinyldihydrolipoyllysine. 2-Oxoglutarate + Thiamin diphosphate <=> 3-Carboxy-1-hydroxypropyl-ThPP + CO2 (R00621, EC 1.2.4.2). Catalysed by 2-oxoglutarate dehydrogenase E1 component: KUV46_05550. Then: 3-Carboxy-1-hydroxypropyl-ThPP + Enzyme N6-(lipoyl)lysine <=> [Dihydrolipoyllysine-residue succinyltransferase] S-succinyldihydrolipoyllysine + Thiamin diphosphate (R03316, EC 1.2.4.2). Catalysed by 2-oxoglutarate dehydrogenase E1 component: KUV46_05550. Alternatively: 2-Oxoglutarate + Enzyme N6-(lipoyl)lysine <=> [Dihydrolipoyllysine-residue succinyltransferase] S-succinyldihydrolipoyllysine + CO2 (R01700, EC 1.2.4.2). Catalysed by 2-oxoglutarate dehydrogenase E1 component: KUV46_05550.
5) [Dihydrolipoyllysine-residue succinyltransferase] S-succinyldihydrolipoyllysine <=> Succinyl-CoA + Enzyme N6-(dihydrolipoyl)lysine. Succinyl-CoA + Enzyme N6-(dihydrolipoyl)lysine <=> CoA + [Dihydrolipoyllysine-residue succinyltransferase] S-succinyldihydrolipoyllysine (R02570, EC 2.3.1.61). Catalysed by 2-oxoglutarate dehydrogenase E2 component (dihydrolipoamide succinyltransferase): odhB (KUV46_05545).
6) Enzyme N6-(dihydrolipoyl)lysine <=> Enzyme N6-(lipoyl)lysine. Enzyme N6-(dihydrolipoyl)lysine + NAD+ <=> Enzyme N6-(lipoyl)lysine + NADH + H+ (R07618, EC 1.8.1.4). Catalysed by dihydrolipoyl dehydrogenase: lpdA (KUV46_03985), KUV46_06795, lpdA (KUV46_13435).
7) Succinyl-CoA <=> Succinate. ATP + Succinate + CoA <=> ADP + Orthophosphate + Succinyl-CoA (R00405, EC 6.2.1.5). Catalysed by succinyl-CoA synthetase alpha subunit: sucD (KUV46_05555); succinyl-CoA synthetase beta subunit: sucC (KUV46_05560).
8) Succinate <=> Fumarate. Quinone + Succinate <=> Hydroquinone + Fumarate (R02164, EC 1.3.5.1). Catalysed by succinate dehydrogenase flavoprotein subunit: sdhA (KUV46_05655); succinate dehydrogenase iron-sulfur subunit: KUV46_05645; succinate dehydrogenase cytochrome b subunit: sdhC (KUV46_05665); succinate dehydrogenase membrane anchor subunit: sdhD (KUV46_05660).
9) Fumarate <=> (S)-Malate. (S)-Malate <=> Fumarate + H2O (R01082, EC 4.2.1.2). Catalysed by fumarate hydratase, class II: fumC (KUV46_02805).
10) (S)-Malate <=> Oxaloacetate. (S)-Malate + NAD+ <=> Oxaloacetate + NADH + H+ (R00342, EC 1.1.1.37). Catalysed by malate dehydrogenase: KUV46_11225.

[Pyruvate oxidation, pyruvate => acetyl-CoA (module M00307, complete in this genome)]
1) Pyruvate + Thiamin diphosphate => 2-(alpha-Hydroxyethyl)thiamine diphosphate. Pyruvate + Thiamin diphosphate <=> 2-(alpha-Hydroxyethyl)thiamine diphosphate + CO2 (R00014, EC 1.2.4.1). Catalysed by pyruvate dehydrogenase E1 component subunit alpha: pdhA (KUV46_13455); pyruvate dehydrogenase E1 component subunit beta: KUV46_13450; pyruvate dehydrogenase E1 component: KUV46_00540.
2) 2-(alpha-Hydroxyethyl)thiamine diphosphate + Enzyme N6-(lipoyl)lysine <=> [Dihydrolipoyllysine-residue acetyltransferase] S-acetyldihydrolipoyllysine + Thiamin diphosphate (R03270, EC 1.2.4.1). Catalysed by pyruvate dehydrogenase E1 component subunit alpha: pdhA; pyruvate dehydrogenase E1 component subunit beta: KUV46_13450; pyruvate dehydrogenase E1 component: KUV46_00540.
3) [Dihydrolipoyllysine-residue acetyltransferase] S-acetyldihydrolipoyllysine <=> Acetyl-CoA + Enzyme N6-(dihydrolipoyl)lysine. Acetyl-CoA + Enzyme N6-(dihydrolipoyl)lysine <=> CoA + [Dihydrolipoyllysine-residue acetyltransferase] S-acetyldihydrolipoyllysine (R02569, EC 2.3.1.12). Catalysed by pyruvate dehydrogenase E2 component (dihydrolipoyllysine-residue acetyltransferase): KUV46_13440.
Alternative to steps 1-3: Pyruvate => Acetyl-CoA. Pyruvate + CoA + NAD+ <=> Acetyl-CoA + CO2 + NADH + H+ (R00209, EC 1.2.1.104). Catalysed by pyruvate dehydrogenase E1 component subunit alpha: pdhA; pyruvate dehydrogenase E1 component subunit beta: KUV46_13450; pyruvate dehydrogenase E1 component: KUV46_00540; dihydrolipoyl dehydrogenase: lpdA, KUV46_06795; pyruvate dehydrogenase E2 component (dihydrolipoyllysine-residue acetyltransferase): KUV46_13440.
4) Enzyme N6-(dihydrolipoyl)lysine <=> Enzyme N6-(lipoyl)lysine. Reaction R07618 (lpdA, KUV46_06795), as in step 6 of module M00009.

[Compounds on the reference map, across all species]
Pyruvate; Acetyl-CoA; 2-Oxoglutarate; Oxaloacetate; Succinate; Thiamin diphosphate; Phosphoenolpyruvate; Succinyl-CoA; Fumarate; (S)-Malate; Citrate; Isocitrate; cis-Aconitate; 2-(alpha-Hydroxyethyl)thiamine diphosphate; Oxalosuccinate; 3-Carboxy-1-hydroxypropyl-ThPP; Enzyme N6-(lipoyl)lysine; Enzyme N6-(dihydrolipoyl)lysine; [Dihydrolipoyllysine-residue succinyltransferase] S-succinyldihydrolipoyllysine; [Dihydrolipoyllysine-residue acetyltransferase] S-acetyldihydrolipoyllysine

[Modules complete in this genome]
Citrate cycle, first carbon oxidation, oxaloacetate => 2-oxoglutarate (M00010)
Citrate cycle, second carbon oxidation, 2-oxoglutarate => oxaloacetate (M00011)
Citrate cycle (TCA cycle, Krebs cycle) (M00009)
Pyruvate oxidation, pyruvate => acetyl-CoA (M00307)

[Related pathways]
Glycolysis / Gluconeogenesis; Ascorbate and aldarate metabolism; Fatty acid biosynthesis; Fatty acid degradation; Oxidative phosphorylation; Arginine biosynthesis; Alanine, aspartate and glutamate metabolism; Valine, leucine and isoleucine degradation; Tyrosine metabolism; D-Amino acid metabolism; Glyoxylate and dicarboxylate metabolism
